GMP biosynthesis in Romboutsia lituseburensis DSM 797

Class: Purine metabolism. Proteins placed by automatic annotation (unreviewed entries).

Sub-pathway: GMP from XMP (L-Gln route)
Step 1 of 1: GMP synthase (glutamine-hydrolyzing) (EC 6.3.5.2). Genes: guaA (SAMN04515677_10976, A0A1G9SDV2)
  XMP + L-glutamine + ATP + H2O = GMP + L-glutamate + AMP + diphosphate + 2 H(+) [RHEA:11680]
